Pathway: Endocrine resistance - Eumetopias jubatus (Steller sea lion)
KEGG pathway eju01522
Organism: Eumetopias jubatus (Steller sea lion) (Eukaryotes > Animals > Mammals > Carnivora)
Projected from a reference pathway through KEGG orthologs, so not all of it need apply to this organism.
Class: Human Diseases > Drug resistance: antineoplastic

[Interactions and regulation (reference wiring, genes placed by orthology)]
Endoxifen inhibits ESR1/ESR2.
Fulvestrant (JAN/USP/INN) inhibits ESR1/ESR2.
Estradiol-17beta has lost its interaction with ESR1/ESR2.
ESR1/ESR2 binds NCOA3 group (NCOA3, MED1, CARM1, 114219771 [CARM1]).
Estradiol-17beta activates GPER1.
GPER1 activates GNAS/114197962 [GNAS].
GNAS/114197962 [GNAS] activates SRC/114203512 [SRC] and ADCY1 group (ADCY1, ADCY2, ADCY3, ADCY4, ADCY5, ADCY6, ADCY7, ADCY8, ADCY9, 114202960 [ADCY7]).
SRC/114203512 [SRC] activates MMP2/MMP9.
MMP2/MMP9 activates HBEGF.
HBEGF activates HBEGF.
HBEGF activates EGFR.
EGFR activates SHC1 group (SHC1, SHC2, SHC3, SHC4) and PIK3CB group (PIK3CB, PIK3CA, PIK3CD, PIK3R3, PIK3R1, PIK3R2).
SHC1 group activates GRB2.
GRB2 activates SOS2/SOS1.
SOS2/SOS1 activates HRAS/KRAS/NRAS.
HRAS/KRAS/NRAS activates ARAF/BRAF/RAF1.
ARAF/BRAF/RAF1 activates MAP2K1/MAP2K2 by phosphorylation.
MAP2K1/MAP2K2 activates MAPK1/MAPK3 by phosphorylation.
MAPK1/MAPK3 activates JUN and FOS by phosphorylation.
PIK3CB group indirectly activates AKT2 group (AKT2, AKT1, AKT3, 114203265 [AKT]).
AKT2 group indirectly activates MTOR.
MTOR activates RPS6KB1/RPS6KB2.
RPS6KB1/RPS6KB2 activates NCOA3 group, ESR1/ESR2 and FOS/JUN/SP1 by phosphorylation.
NCOA3 group binds FOS/JUN/SP1.
ADCY1 group activates 3',5'-Cyclic AMP.
3',5'-Cyclic AMP activates PRKACA/PRKACB.
PRKACA/PRKACB inhibits ARAF/BRAF/RAF1 by phosphorylation.
PRKACA/PRKACB activates ESR1/ESR2, NCOA3 group, FOS/JUN/SP1 and RPS6KB1/RPS6KB2 by phosphorylation.
ESR1/ESR2 binds NCOR1.
IGF1 activates IGF1R.
IGF1R activates SHC1 group and PIK3CB group.
GPER1 binds PTK2 and SRC/114203512 [SRC].
PTK2 binds SRC/114203512 [SRC].
PTK2 activates PIK3CB group.
Tamoxifen (INN) activates GPER1.
ERBB2 activates SHC1 group and PIK3CB group.
NCOA3 group binds SRC/114203512 [SRC].
SRC/114203512 [SRC] activates ESR1/ESR2, NCOA3 group and FOS/JUN/SP1 by phosphorylation.
MAPK12 group (MAPK12, MAPK11, MAPK13, MAPK14) activates ESR1/ESR2, NCOA3 group and FOS/JUN/SP1 by phosphorylation.
JAG1/JAG2 activates NOTCH1 group (NOTCH1, NOTCH2, NOTCH3, NOTCH4).
BCL2 inhibits BAX, BAD and BIK.
MAPK9/MAPK8/MAPK10 activates ESR1/ESR2, NCOA3 group and FOS/JUN/SP1 by phosphorylation.
MDM2 inhibits TP53.
TP53 activates 114218214 [CDKN2A], CDKN2C, CDKN1A and CDKN1B.
CDKN1A inhibits CDK4.
CDK4 inhibits RB1.
RB1 inhibits E2F1 group (E2F1, E2F2, E2F3, 114203528 [transcription factor E2F2]).
114218214 [CDKN2A] inhibits CDK4.
CDKN1B inhibits CDK4.
CDKN2C inhibits CDK4.
CCND1 activates CDK4.
DLL3/DLL1/DLL4 activates NOTCH1 group.

[Genes]
PIK3CB (114205617): phosphatidylinositol 4,5-bisphosphate 3-kinase catalytic subunit beta isoform isoform X1 [K00922; EC 2.7.1.153]
PIK3CA (114206954): phosphatidylinositol 4,5-bisphosphate 3-kinase catalytic subunit alpha isoform [K00922; EC 2.7.1.153]
PIK3CD (114213130): phosphatidylinositol 4,5-bisphosphate 3-kinase catalytic subunit delta isoform isoform X1 [K00922; EC 2.7.1.153]
MMP2 (114204089): 72 kDa type IV collagenase [K01398; EC 3.4.24.24]
MMP9 (114223146): matrix metalloproteinase-9 isoform X1 [K01403; EC 3.4.24.35]
CDK4 (114214999): cyclin-dependent kinase 4 [K02089; EC 2.7.11.22]
BAD (114220328): bcl2-associated agonist of cell death [K02158]
BAX (114199627): apoptosis regulator BAX isoform X1 [K02159]
BCL2 (114208840): apoptosis regulator Bcl-2 isoform X1 [K02161]
NOTCH1 (114201903): neurogenic locus notch homolog protein 1 [K02599]
PIK3R3 (114224308): phosphatidylinositol 3-kinase regulatory subunit gamma [K02649]
PIK3R1 (114224631): phosphatidylinositol 3-kinase regulatory subunit alpha isoform X1 [K02649]
PIK3R2 (114226659): phosphatidylinositol 3-kinase regulatory subunit beta [K02649]
HRAS (114201560): GTPase HRas isoform X1 [K02833]
SOS2 (114211897): son of sevenless homolog 2 [K03099]
SOS1 (114219700): son of sevenless homolog 1 isoform X1 [K03099]
GPER1 (114199930): G-protein coupled estrogen receptor 1 [K04246]
PRKACA (114197723): cAMP-dependent protein kinase catalytic subunit alpha isoform X1 [K04345; EC 2.7.11.11]
PRKACB (114208397): cAMP-dependent protein kinase catalytic subunit beta isoform X1 [K04345; EC 2.7.11.11]
EGFR (114213645): epidermal growth factor receptor isoform X1 [K04361; EC 2.7.10.1]
GRB2 (114216301): growth factor receptor-bound protein 2 [K04364]
BRAF (114211580): serine/threonine-protein kinase B-raf isoform X1 [K04365; EC 2.7.11.1]
RAF1 (114207692): RAF proto-oncogene serine/threonine-protein kinase isoform X1 [K04366; EC 2.7.11.1]
MAP2K1 (114206298): dual specificity mitogen-activated protein kinase kinase 1 [K04368; EC 2.7.12.2]
MAP2K2 (114226331): dual specificity mitogen-activated protein kinase kinase 2 [K04369; EC 2.7.12.2]
MAPK1 (114202353): mitogen-activated protein kinase 1 [K04371; EC 2.7.11.24]
MAPK3 (114214409): mitogen-activated protein kinase 3 [K04371; EC 2.7.11.24]
FOS (114207358): proto-oncogene c-Fos [K04379]
MAPK9 (114201201): mitogen-activated protein kinase 9 isoform X1 [K04440; EC 2.7.11.24]
MAPK8 (114205461): mitogen-activated protein kinase 8 isoform X1 [K04440; EC 2.7.11.24]
MAPK10 (114224898): mitogen-activated protein kinase 10 isoform X1 [K04440; EC 2.7.11.24]
MAPK12 (114218424): mitogen-activated protein kinase 12 [K04441; EC 2.7.11.24]
MAPK11 (114218476): mitogen-activated protein kinase 11 [K04441; EC 2.7.11.24]
MAPK13 (114222054): mitogen-activated protein kinase 13 isoform X1 [K04441; EC 2.7.11.24]
MAPK14 (114222247): mitogen-activated protein kinase 14 isoform X1 [K04441; EC 2.7.11.24]
JUN (114212152): transcription factor AP-1 [K04448]
TP53 (114225325): cellular tumor antigen p53 isoform X1 [K04451]
114203265: RAC-beta serine/threonine-protein kinase [K04456; EC 2.7.11.1]
AKT2 (114203268): RAC-beta serine/threonine-protein kinase [K04456; EC 2.7.11.1]
AKT1 (114206518): RAC-alpha serine/threonine-protein kinase isoform X1 [K04456; EC 2.7.11.1]
AKT3 (114215523): RAC-gamma serine/threonine-protein kinase isoform X1 [K04456; EC 2.7.11.1]
CCND1 (114220310): G1/S-specific cyclin-D1 [K04503]
GNAS (114197913): guanine nucleotide-binding protein G(s) subunit alpha isoforms XLas isoform X1 [K04632]
114197962: neuroendocrine secretory protein 55 [K04632]
NCOR1 (114198174): nuclear receptor corepressor 1 isoform X1 [K04650]
SP1 (114225869): transcription factor Sp1 [K04684]
RPS6KB1 (114213794): ribosomal protein S6 kinase beta-1 [K04688; EC 2.7.11.1]
RPS6KB2 (114220439): ribosomal protein S6 kinase beta-2 isoform X1 [K04688; EC 2.7.11.1]
ERBB2 (114198487): receptor tyrosine-protein kinase erbB-2 [K05083; EC 2.7.10.1]
IGF1R (114223793): insulin-like growth factor 1 receptor [K05087; EC 2.7.10.1]
IGF1 (114222977): insulin-like growth factor I isoform X1 [K05459]
ABCB11 (114224166): bile salt export pump isoform X1 [K05664]
114203512: proto-oncogene tyrosine-protein kinase Src [K05704; EC 2.7.10.2]
SRC (114203513): proto-oncogene tyrosine-protein kinase Src [K05704; EC 2.7.10.2]
PTK2 (114211152): focal adhesion kinase 1 isoform X1 [K05725; EC 2.7.10.2]
CARM1 (114197673): histone-arginine methyltransferase CARM1 [K05931; EC 2.1.1.319]
114219771: histone-arginine methyltransferase CARM1-like [K05931; EC 2.1.1.319]
DLL3 (114198970): delta [K06051]
DLL1 (114209287): delta [K06051]
DLL4 (114221449): delta [K06051]
JAG1 (114216431): protein jagged-1 [K06052]
SHC1 (114198628): SHC-transforming protein 1 isoform X1 [K06279]
RB1 (114210238): retinoblastoma-associated protein [K06618]
E2F3 (114212498): transcription factor E2F3 isoform X1 [K06620]
114218214: tumor suppressor ARF-like isoform X1 [K06621]
CDKN2C (114212009): cyclin-dependent kinase 4 inhibitor C [K06622]
CDKN1B (114221704): cyclin-dependent kinase inhibitor 1B [K06624]
CDKN1A (114222230): cyclin-dependent kinase inhibitor 1 [K06625]
MDM2 (114214910): E3 ubiquitin-protein ligase Mdm2 isoform X1 [K06643; EC 2.3.2.27]
MTOR (114213180): serine/threonine-protein kinase mTOR isoform X1 [K07203; EC 2.7.11.1]
KRAS (114216565): GTPase KRas isoform X1 [K07827]
NRAS (114207931): GTPase NRas [K07828]
ADCY1 (114213699): adenylate cyclase type 1 [K08041; EC 4.6.1.1]
ADCY2 (114223681): adenylate cyclase type 2 [K08042; EC 4.6.1.1]
ADCY3 (114205853): adenylate cyclase type 3 [K08043; EC 4.6.1.1]
ADCY4 (114217911): adenylate cyclase type 4 [K08044; EC 4.6.1.1]
ADCY5 (114199416): adenylate cyclase type 5 [K08045; EC 4.6.1.1]
ADCY6 (114225777): adenylate cyclase type 6 [K08046; EC 4.6.1.1]
114202960: adenylate cyclase type 7 [K08047; EC 4.6.1.1]
ADCY7 (114202963): adenylate cyclase type 7 [K08047; EC 4.6.1.1]
ADCY8 (114211178): adenylate cyclase type 8 [K08048; EC 4.6.1.1]
ADCY9 (114219898): adenylate cyclase type 9 isoform X1 [K08049; EC 4.6.1.1]
HBEGF (114209635): proheparin-binding EGF-like growth factor [K08523]
ESR1 (114209347): estrogen receptor alpha [K08550]
ESR2 (114200590): estrogen receptor beta [K08551]
ARAF (114216801): serine/threonine-protein kinase A-Raf [K08845; EC 2.7.11.1]
E2F2 (114203527): transcription factor E2F2-like [K09389]
114203528: transcription factor E2F2-like isoform X1 [K09389]
NCOA3 (114223133): nuclear receptor coactivator 3 isoform X1 [K11256; EC 2.3.1.48]
MED1 (114198412): mediator of RNA polymerase II transcription subunit 1 [K15144]
SHC2 (114226321): SHC-transforming protein 2 [K17447]
SHC3 (114219804): SHC-transforming protein 3 [K17448]
SHC4 (114206514): SHC-transforming protein 4 [K17449]
E2F1 (114220748): transcription factor E2F1 [K17454]
BIK (114218446): Bcl-2-interacting killer [K18452]
NOTCH2 (114207963): Notch 2 [K20994]
NOTCH3 (114202214): Notch 3 [K20995]
NOTCH4 (114222093): Notch 4 [K20996]
JAG2 (114202515): jagged-2 [K21635]
